A KEGG organism pathway
Organism: Pseudomonas cremoricolorata (Prokaryotes > Bacteria > other Gammaproteobacteria > Pseudomonas)
Genes are placed on KEGG's reference pathway by orthology. The organism may not use every step.
Only part of this genome's gene assignments is listed here.

Genes:
- rnc (LK03_10805): ribonuclease III [K03685; EC 3.1.26.3]
- LK03_17230: kinase [K07178; EC 2.7.11.1]

This pathway is Ribosome biogenesis in eukaryotes - Pseudomonas cremoricolorata.
KEGG pathway psw03008
Class: Genetic Information Processing > Translation

Ribosomes are the cellular factories responsible for making proteins. In eukaryotes, ribosome biogenesis involves the production and correct assembly of four rRNAs and about 80 ribosomal proteins. It requires hundreds of factors not present in the mature particle. In the absence of these proteins, ribosome biogenesis is stalled and cell growth is terminated even under optimal growth conditions. The primary pre-rRNA transcript is assembled into the 90S pre-ribosome, which contains both 40S and 60S assembly factors. Within this complex, the pre-rRNA is cleaved. pre-60S ribosomes are subjected to several sequential processing steps in the nucleoplasm involving numerous assembly intermediates before it is exported to the cytoplasm and matured into the 60S ribosomal subunit. The pre-40S ribosome is matured to the small ribosomal subunit in the cytoplasm by cleavage.
